# Glyoxylate and dicarboxylate metabolism - Bremerella volcania
KEGG pathway bvo00630
Organism: Bremerella volcania (Prokaryotes > Bacteria > Planctomycetota > Bremerella)
The steps and any description are KEGG's general ones. This genome's genes are matched to them by orthology.
Class: Metabolism > Carbohydrate metabolism

Glyoxylate cycle (module M00012, partly present):
1) Acetyl-CoA + Oxaloacetate <=> Citrate. Citrate + CoA <=> Acetyl-CoA + H2O + Oxaloacetate (R00351, EC 2.3.3.1). Catalysed by citrate synthase: gltA2 (Pan97_42980).
2) Citrate <=> cis-Aconitate. Citrate <=> cis-Aconitate + H2O (R01325, EC 4.2.1.3). Catalysed by aconitate hydratase: acn (Pan97_24010).
3) cis-Aconitate <=> Isocitrate. Isocitrate <=> cis-Aconitate + H2O (R01900, EC 4.2.1.3). Catalysed by aconitate hydratase: acn.
4) Isocitrate => Glyoxylate. Reaction R00479. No gene is listed for this step.
5) Acetyl-CoA + Glyoxylate => (S)-Malate. Reaction R00472 or R00473 then R10612. No gene is listed for this step.
6) (S)-Malate <=> Oxaloacetate. (S)-Malate + NAD+ <=> Oxaloacetate + NADH + H+ (R00342, EC 1.1.1.37). Catalysed by malate dehydrogenase: mdh_1 (Pan97_14160).

Further reactions:
2-Phosphoglycolate => Glycolate. 2-Phosphoglycolate + H2O <=> Glycolate + Orthophosphate (R01334, EC 3.1.3.18). Catalysed by phosphoglycolate phosphatase: gph_2 (Pan97_18910).
Hydrogen peroxide => Oxygen. 2 Hydrogen peroxide <=> Oxygen + 2 H2O (R00009, EC 1.11.1.6). Catalysed by catalase: katA (Pan97_30630).
Glycine => L-Serine. 5,10-Methylenetetrahydrofolate + Glycine + H2O <=> Tetrahydrofolate + L-Serine (R00945, EC 2.1.2.1). Catalysed by glycine hydroxymethyltransferase: glyA (Pan97_21870).
Glycine => Ammonia. Glycine + Tetrahydrofolate + NAD+ <=> 5,10-Methylenetetrahydrofolate + Ammonia + CO2 + NADH + H+ (R01221, EC 1.4.1.27). Catalysed by glycine cleavage system P protein (glycine dehydrogenase) subunit 1: gcvPA (Pan97_10890); glycine cleavage system P protein (glycine dehydrogenase) subunit 2: gcvPB (Pan97_10880); dihydrolipoyl dehydrogenase: lpdA (Pan97_30430); glycine cleavage system T protein (aminomethyltransferase): gcvT (Pan97_10910); glycine cleavage system H protein: gcvH_1 (Pan97_09280), gcvH_2 (Pan97_10900).
Formate <=> CO2. Formate + NAD+ <=> H+ + CO2 + NADH (R00519, EC 1.17.1.9). Catalysed by formate dehydrogenase iron-sulfur subunit: dmsB (Pan97_32750).
L-Glutamate => L-Glutamine. ATP + L-Glutamate + Ammonia <=> ADP + Orthophosphate + L-Glutamine (R00253, EC 6.3.1.2). Catalysed by glutamine synthetase: glnA_1 (Pan97_05700), glnA_2 (Pan97_23960), glnA_3 (Pan97_44650).
D-Glycerate => 2-Phospho-D-glycerate. D-Glycerate + ATP <=> 2-Phospho-D-glycerate + ADP (R08572, EC 2.7.1.165). Catalysed by glycerate 2-kinase: ttuD (Pan97_51030).
Acetate => Acetyl-CoA. ATP + Acetate + CoA <=> AMP + Diphosphate + Acetyl-CoA (R00235, EC 6.2.1.1). Catalysed by acetyl-CoA synthetase: acsA (Pan97_43060).
4-Hydroxy-2-oxoglutarate <=> Pyruvate + Glyoxylate (R00470, EC 4.1.3.42). Catalysed by 2-dehydro-3-deoxyphosphogluconate aldolase / (4S)-4-hydroxy-2-oxoglutarate aldolase: kdgA (Pan97_13340).
N-Formylderivatives => Formate. 10-Formyltetrahydrofolate + H2O <=> Formate + Tetrahydrofolate (R00944, EC 3.5.1.10). Catalysed by formyltetrahydrofolate deformylase: purU (Pan97_01140).

Modules complete in this genome:
Glycine cleavage system (M00621)
